Organism: Microbacterium testaceum. Proteins placed by automatic annotation (unreviewed entries).

Sub-pathway: 1-deoxy-D-xylulose 5-phosphate from D-glyceraldehyde 3-phosphate and pyruvate
Step 1 of 1: 1-deoxy-D-xylulose-5-phosphate synthase (EC 2.2.1.7). Genes: dxs (DC432_10870, A0A2T7WCV6), dxs2 (MTE01_15540, A0A4Y3QKY0)
  D-glyceraldehyde 3-phosphate + pyruvate + H(+) = 1-deoxy-D-xylulose 5-phosphate + CO2 [RHEA:12605]

Pathway: 1-deoxy-D-xylulose 5-phosphate biosynthesis (metabolic intermediate biosynthesis) in Microbacterium testaceum.
